A KEGG organism pathway
Organism: Achromobacter pestifer (Prokaryotes > Bacteria > Betaproteobacteria > Achromobacter)
The steps and any description are KEGG's general ones. This genome's genes are matched to them by orthology.

Genes:
- fliE (FOC84_31900): flagellar hook-basal body complex protein FliE [K02408]
- fliF (FOC84_31905): flagellar M-ring protein FliF [K02409]
- fliG (FOC84_31910): flagellar motor switch protein FliG [K02410]
- fliH (FOC84_31915): flagellar assembly protein FliH [K02411]
- fliI (FOC84_31920): flagellar protein export ATPase FliI [K02412; EC 7.4.2.8]
- fliJ (FOC84_31925): flagella biosynthesis chaperone FliJ [K02413]
- FOC84_31930: flagellar hook-length control protein FliK [K02414]
- fliL (FOC84_31935): flagellar basal body-associated protein FliL [K02415]
- fliM (FOC84_31940): flagellar motor switch protein FliM [K02416]
- fliN (FOC84_31945): flagellar motor switch protein FliN [K02417]
- fliO (FOC84_31950): flagellar biosynthetic protein FliO [K02418]
- fliP (FOC84_31955): flagellar type III secretion system pore protein FliP [K02419]
- fliQ (FOC84_31960): flagellar biosynthesis protein FliQ [K02420]
- fliR (FOC84_31965): flagellar biosynthetic protein FliR [K02421]
- flhA (FOC84_32070): flagellar biosynthesis protein FlhA [K02400]
- flhB (FOC84_32075): flagellar type III secretion system protein FlhB [K02401]
- flgA (FOC84_32050): flagellar basal body P-ring formation protein FlgA [K02386]
- flgB (FOC84_32045): flagellar basal body rod protein FlgB [K02387]
- flgC (FOC84_32040): flagellar basal body rod protein FlgC [K02388]
- flgD (FOC84_32035): flagellar hook assembly protein FlgD [K02389]
- flgE (FOC84_32030): flagellar hook protein FlgE [K02390]
- FOC84_32025: flagellar basal body rod protein FlgF [K02391]
- flgG (FOC84_32020): flagellar basal-body rod protein FlgG [K02392]
- FOC84_32015: flagellar basal body L-ring protein FlgH [K02393]
- FOC84_32010: flagellar basal body P-ring protein FlgI [K02394]
- flgJ (FOC84_32005): flagellar assembly peptidoglycan hydrolase FlgJ [K02395]
- flgK (FOC84_32000): flagellar hook-associated protein FlgK [K02396]
- flgL (FOC84_31995): flagellar hook-associated protein FlgL [K02397]
- FOC84_32150: FliC/FljB family flagellin [K02406]
- fliD (FOC84_31870): flagellar filament capping protein FliD [K02407]
- fliS (FOC84_31875): flagellar export chaperone FliS [K02422]
- FOC84_31880: flagellar protein FliT [K02423]
- FOC84_27545: MotA/TolQ/ExbB proton channel family protein [K02556]
- motA (FOC84_32130): flagellar motor stator protein MotA [K02556]
- FOC84_27540: OmpA family protein [K02557]
- motB (FOC84_32125): flagellar motor protein MotB [K02557]
- flgM (FOC84_32055): flagellar biosynthesis anti-sigma factor FlgM [K02398]
- FOC84_32060: flagellar protein FlgN [K02399]
- FOC84_19695: amino acid ABC transporter substrate-binding protein [K02424]
- rpoD (FOC84_01985): RNA polymerase sigma factor RpoD [K03086]
- flhD (FOC84_32140): flagellar transcriptional regulator FlhD [K02403]
- flhC (FOC84_32135): flagellar transcriptional regulator FlhC [K02402]
- rpoN (FOC84_12100): RNA polymerase factor sigma-54 [K03092]
- FOC84_29145: RNA polymerase factor sigma-54 [K03092]
- FOC84_32145: RNA polymerase sigma factor FliA [K02405]

This pathway is Flagellar assembly - Achromobacter pestifer.
KEGG pathway apes02040
Class: Cellular Processes > Cell motility
